1D-myo-inositol hexakisphosphate biosynthesis V (from Ins(1,3,4)P3)

Organism: Calotropis gigantea
Source: CgiganteaCyc enzyme list, placed on PMN pathways by enzyme name (computationally predicted pathway/genome database)

Identifier: PWY-6554
Synonyms: phytate biosynthesis
Pathway class: Phytate Biosynthesis
Linked pathways: phytate -> inositol diphosphates biosynthesis
Evidence in the reference record: computational

Summary (from the reference record of this pathway):
Summary from MetaCyc: General Background 1D-myo-inositol 1,2,3,4,5,6-hexakisphosphate (phytate, phytic acid) is one of the most prevalent forms of phosphorylated inositols in the eukaryotic cell, with a total concentration of 15-100 μM [PMID 3426614, 1684044, 8435066]. It's cellular distribution is not completely known - some of it is soluble, some is "wall-papered" around membranes, while some is bound to proteins [PMID 9838040]. In plant seeds, large amount of phytate are complexed with cations and deposited as globular inclusions in membrane-bound storage bodies [PMID 15700415]. The compound has been proposed to have a number of signaling roles, including regulation of insulin exocytosis [PMID 9114007], regulation of nuclear mRNA export [PMID 10390371, 10683435], binding of the clathrin assembly proteins AP2 and AP3 [PMID 1849645, 1371119], inhibition of clathrin cage assembly [PMID 7814377, 7829485], and inhibition of serine and threonine protein phosphatases that are thought to regulate L-type Ca2+ channels [PMID 9334307]. About This Pathway In plant cells phytate serves as a storage form of myo-inositol, phosphate and mineral nutrients for utilization during seed germination and seedling growth. It is deposited within single-membrane storage organelles referred to as protein bodies and is usually present as mixed complexes with different cations, including K+, Mg2+, Ca2+, Fe2+, and Zn2+, known as phytin [PMID 11590064, 8744268]. Although phytin only makes up about 1% of the seed weight, it may contain up to 80% of the total seed phosphorus [PMID 15700415]. Phytate is also present in other plant tissues and organs such as pollen, roots, tuber and turions in smaller quantities [PMID 14568069]. One phytate biosynthetic pathway found in plants proceeds from D-myo-inositol (1,4,5)-trisphosphate (produced by phospholipase C) as described in 1D-myo-inositol hexakisphosphate biosynthesis I (from Ins(1,4,5)P3) by a series of successive phosphorylations carried out by only two enzymes. A second, indirect pathway, has been suggested to occur via D-myo-inositol (1,3,4)-trisphosphate. The pathway is indirect because D-myo-inositol (1,3,4)-trisphosphate itself is produced from D-myo-inositol (1,4,5)-trisphosphate (see D-myo-inositol (1,3,4)-trisphosphate biosynthesis). However, once formed, D-myo-inositol (1,3,4)-trisphosphate can be phosphorylated by inositol-tetrakisphosphate 1-kinase [multifunctional] (AT5G16760.1), an enzyme that does not recognize D-myo-inositol (1,4,5)-trisphosphate as substrate [PMID 14568069]. The products of AT5G16760.1 are then phosphorylated further by the same enzymes used in 1D-myo-inositol hexakisphosphate biosynthesis I (from Ins(1,4,5)P3).

Reactions in order:
1. D-myo-inositol (1,3,4)-trisphosphate + ATP => H+ + D-myo-inositol (1,3,4,6)-tetrakisphosphate + ADP (EC 2.7.1.159; 2.7.1.133-RXN)
   enzyme: inositol 1,3,4-triphosphate 6 kinase, encoded by CAL_G010533, CAL_G005307, CAL_G007985, CAL_G011538, CAL_G012888
2. D-myo-inositol (1,3,4,6)-tetrakisphosphate + ATP => H+ + D-myo-inositol 1,3,4,5,6-pentakisphosphate + ADP (EC 2.7.1.140; 2.7.1.140-RXN)
   no enzyme is linked to this step in the database
3. D-myo-inositol (1,3,4)-trisphosphate + ATP => H+ + D-myo-inositol (1,3,4,5)-tetrakisphosphate + ADP (EC 2.7.1.159; 2.7.1.139-RXN)
   enzyme: myo-inositol polyphosphate kinase, encoded by CAL_G010533, CAL_G005307, CAL_G007985, CAL_G011538, CAL_G012888
4. D-myo-inositol (1,3,4,5)-tetrakisphosphate + ATP => H+ + D-myo-inositol 1,3,4,5,6-pentakisphosphate + ADP (EC 2.7.1.151; RXN-7184)
   no enzyme is linked to this step in the database
5. ATP + D-myo-inositol 1,3,4,5,6-pentakisphosphate => ADP + phytate + H+ (EC 2.7.1.158; RXN-7163)
   enzyme: inositol-1,3,4,5,6-pentakisphosphate 2-kinase, encoded by CAL_G010533, CAL_G009908, CAL_G005307, CAL_G007816
   follows step 2

Genes (7): CAL_G010533, CAL_G005307, CAL_G007985, CAL_G011538, CAL_G012888, CAL_G009908, CAL_G007816
